L-methionine biosynthesis via de novo pathway in Sinomonas atrocyanea

Class: Amino-acid biosynthesis. Proteins placed by automatic annotation (unreviewed entries).

Sub-pathway: L-homoserine from L-aspartate
Step 1 of 3: aspartate kinase (EC 2.7.2.4). Genes: SA2016_0520 (A0A126ZXT4)
  L-aspartate + ATP = 4-phospho-L-aspartate + ADP [RHEA:23776]
Step 2 of 3: aspartate-semialdehyde dehydrogenase (EC 1.2.1.11). Genes: SA2016_3076 (A0A127A4C1)
  L-aspartate 4-semialdehyde + phosphate + NADP(+) = 4-phospho-L-aspartate + NADPH + H(+) [RHEA:24284]
Step 3 of 3: homoserine dehydrogenase (EC 1.1.1.3). Genes: SA2016_0166 (A0A126ZV79), SA2016_2549 (A0A127A204)
  L-homoserine + NAD(+) = L-aspartate 4-semialdehyde + NADH + H(+) [RHEA:15757]
  L-homoserine + NADP(+) = L-aspartate 4-semialdehyde + NADPH + H(+) [RHEA:15761]

Sub-pathway: O-acetyl-L-homoserine from L-homoserine
Step 1 of 1: homoserine O-acetyltransferase (EC 2.3.1.31). Genes: metXA (SA2016_1582, A0A126ZYK3)
  L-homoserine + acetyl-CoA = O-acetyl-L-homoserine + CoA [RHEA:13701]

Not placed at a step:
Other members. Genes: SA2016_2297 (A0A127A1I7)
